L-threonine degradation via oxydo-reductase pathway in Flavobacterium xanthum

Class: Amino-acid degradation. Proteins placed by automatic annotation (unreviewed entries).

Sub-pathway: glycine from L-threonine
Step 2 of 2: glycine C-acetyltransferase (EC 2.3.1.29). Genes: kbl (SAMN05443669_101181, A0A1M7CKT0)
  glycine + acetyl-CoA = (2S)-2-amino-3-oxobutanoate + CoA [RHEA:20736]
